EMBL GEMs Gemmobacter megaterium DSM 26375, a genome-scale metabolic model of Gemmobacter megaterium DSM 26375: subsystems with one or two reactions
The model file names no subsystems; reactions are grouped by the subsystem or pathway that their identifiers have in BiGG, VMH, KEGG or MetaCyc, so a group may be only a fragment of its pathway.

Aromatic Acid Breakdown
- H+ [periplasm] + 3 Hydroxyphenylacetic acid [periplasm] -> H+ [cytosol] + 3 Hydroxyphenylacetic acid [cytosol]. HPA permease, encoded by WP_076531485.1.
- H+ + NADH + O2 + 3 Hydroxyphenylacetic acid -> H2O + NAD+ + 3-4-Dihydroxyphenylacetate in the cytosol. HPA monooxygenase (EC 1.14.14.9), encoded by WP_076529594.1 and WP_076529596.1.

Benzoate degradation
- CoA + 3-Oxoadipyl-CoA -> Acetyl-CoA + Succinyl-CoA in the cytosol. 3-oxoadipyl-CoA thiolase (EC 2.3.1.174), encoded by WP_076529626.1 or WP_076530458.1 or WP_076533681.1.

Urea cycle and metabolism of amino groups
- 4-Aminobutanal + H2O + NADP+ -> 4-Aminobutanoate + 2 H+ + NADPH in the cytosol. 4-Aminobutyraldehyde:NAD+ oxidoreductase (EC 1.2.1.3), encoded by WP_076530555.1.

Propanoate metabolism
- ATP + CoA + Propionate (n-C3:0) -> AMP + Propanoyl-CoA + Diphosphate in the cytosol. Acetyl-CoA synthase (propionate) (EC 6.2.1.17), encoded by WP_076528078.1 or WP_076532374.1.
- ATP + Bicarbonate + Propanoyl-CoA -> ADP + H+ + (S)-Methylmalonyl-CoA + Phosphate in the cytosol. Propionyl-CoA carboxylase (EC 6.4.1.3), encoded by WP_076529465.1 or (WP_076527702.1 and WP_076528383.1).

Nucleotide Metabolism
- AMP + Inorganic triphosphate <-> ADP + Diphosphate in the cytosol. Adenylate kinase (Inorganic triphosphate) (EC 2.7.4.3), encoded by WP_076527584.1 or WP_076530048.1.
- ATP + Ammonium + UTP -> ADP + CTP + 2 H+ + Phosphate in the cytosol. CTP synthase  NH3 (EC 6.3.4.2), encoded by WP_076534228.1.

Nucleotides
- DAMP + DATP <-> 2 DADP in the cytosol. Adenylate kinase (d form), encoded by WP_076530048.1.
- ATP + H+ + Sulfate -> Adenosine 5'-phosphosulfate + Diphosphate in the cytosol. Sulfate adenylyltransferase (EC 2.7.7.4), encoded by WP_076532179.1.

Purine metabolism (De novo)
- 5-amino-1-(5-phospho-D-ribosyl)imidazole + ATP + CO2 + H2O -> 5-amino-1-(5-phospho-D-ribosyl)imidazole-4-carboxylate + ADP + 2 H+ + Phosphate in the cytosol. Phosphoribosylaminoimidazole carboxylase  ATP dependent, encoded by WP_076529936.1 and WP_076529938.1.

IMP Biosynthesis
- 5-amino-1-(5-phospho-D-ribosyl)imidazole + CO2 <-> 5-amino-1-(5-phospho-D-ribosyl)imidazole-4-carboxylate + H+ in the cytosol. Phosphoribosylaminoimidazole carboxylase (EC 4.1.1.21), encoded by WP_076529936.1 and WP_076529938.1.

Stickland Reaction
- 2-Oxoglutarate + D-Alanine <-> D-Glutamate + Pyruvate in the cytosol. D-alanine transaminase (EC 2.6.1.21), encoded by WP_076529831.1.

Glycerolipid metabolism
- D-Glyceraldehyde + H+ + NADPH -> Glycerol + NADP+ in the cytosol. Alcohol dehydrogenase  glycerol  NADP (EC 1.1.1.72), encoded by WP_076529662.1 or WP_076530706.1.
- D-Glyceraldehyde + H2O + NAD+ -> (R)-Glycerate + 2 H+ + NADH in the cytosol. D-Glyceraldehyde dehydrogenase (EC 1.2.1.3), encoded by WP_076530555.1 or WP_076530645.1 or WP_076533103.1.

Redox Metabolism
- Formaldehyde + H2O + NAD+ -> Formate + 2 H+ + NADH in the cytosol. Aldehyde dehydrogenase  formaldehyde  NAD (EC 1.2.1.46), encoded by WP_076530645.1 or WP_076533103.1.

Tryptophan metabolism
- H2O + NAD+ + Indole 3 acetaldehyde -> 2 H+ + NADH + Indole 3 acetate in the cytosol. Aldehyde dehydrogenase (indole-3-acetaldehyde, NAD) (EC 1.2.1.3), encoded by WP_076533103.1.
- 2-Oxoglutarate + L-Tryptophan <-> L-Glutamate + Indolepyruvate in the cytosol. Tryptophan transaminase (EC 2.6.1.27), encoded by WP_076527984.1 or WP_076530415.1 or WP_076530477.1 or WP_076530914.1 or WP_076532754.1 or WP_076533282.1.

beta-Alanine metabolism
- Beta-Alanine + Pyruvate <-> L-Alanine + Malonate semialdehyde in the cytosol. B alanine pyruvate aminotransferase (EC 2.6.1.18), no gene assigned.

Glycine, serine and threonine metabolism
- Betaine aldehyde + H2O + NAD+ -> Glycine betaine + 2 H+ + NADH in the cytosol. Betaine-aldehyde dehydrogenase (EC 1.2.1.8), encoded by WP_076530952.1.
- Glycine + H+ + Lipoylprotein -> CO2 + S Aminomethyldihydrolipoylprotein in the cytosol. Glycine-cleavage complex (EC 1.4.4.2), encoded by WP_076534214.1.

Alternate Carbon and Nitrogen source, Amines and Polyamines Metabolism
- Betaine aldehyde + H2O + NADP+ -> Glycine betaine + 2 H+ + NADPH in the cytosol. Betaine-aldehyde dehydrogenase (EC 1.2.1.8), encoded by WP_076530952.1.
- H2O + Choline sulfate -> Choline + H+ + Sulfate in the cytosol. CHOLINE-SULFATASE-RXN (EC 3.1.6.6), encoded by WP_076530657.1.

Aromatic Compounds Degradation, Toluene Pathway
- O2 + Catechol -> 2-Hydroxymuconate semialdehyde in the cytosol. Catechol 2 3 dioxygenase (EC 1.13.11.2), encoded by WP_076532679.1.
- H2O + 2-Hydroxymuconate semialdehyde -> Formate + 2 H+ + 2-Oxopent-4-enoate in the cytosol. 2 hydroxymuconic semi aldehyde (EC 3.7.1.9), encoded by WP_076531114.1.

Glycerolipid Synthesis
- H2O + CDP-Diacylglycerol Hp specific -> CMP + 2 H+ + Phosphatidic acid Hp specific in the cytosol. CDAPPA HP (EC 3.6.1.26), no gene assigned.
- CTP + H+ + Phosphatidic acid Hp specific <-> Diphosphate + CDP-Diacylglycerol Hp specific in the cytosol. DASYN HP (EC 2.7.7.41), encoded by WP_076531283.1.

Secondary transporters
- H+ [extracellular space] + Chorismate [extracellular space] <-> Chorismate [cytosol] + H+ [cytosol]. Chorismate transport inout via proton symport, no gene assigned.

Riboflavin metabolism
- GTP + 3 H2O -> Formate + 2 H+ + Diphosphate + 2 5 Diamino 6 hydroxy 4 5 phosphoribosylamino pyrimidine in the cytosol. GTP cyclohydrolase II, encoded by WP_076531972.1 or WP_076533743.1 or WP_083701208.1.
- H+ + H2O + 2 5 Diamino 6 hydroxy 4 5 phosphoribosylamino pyrimidine -> 5-Amino-6-(5'-phosphoribosylamino)uracil + Ammonium in the cytosol. Diaminohydroxyphosphoribosylaminopyrimidine deaminase, encoded by WP_076528953.1.

Fructose and mannose metabolism
- D-Fructose 1-phosphate <-> Dihydroxyacetone phosphate + D-Glyceraldehyde in the cytosol. D Fructose 1 phosphate D glyceraldehyde 3 phosphate lyase (EC 4.1.2.13), no gene assigned.

Methane metabolism
- Formate + NAD+ -> CO2 + NADH in the cytosol. Formate dehydrogenase (EC 1.2.1.2), encoded by WP_076532796.1 and WP_076532801.1 and WP_076532803.1 and WP_076532989.1.

One carbon pool by folate
- 5,6,7,8-Tetrahydrofolate + S Aminomethyldihydrolipoylprotein -> 5,10-Methylenetetrahydrofolate + Ammonium + Dihydrolipolprotein in the cytosol. Glycine cleavage complex (EC 2.1.2.10), no gene assigned.

Membrane Metabolism
- 5 L Glutamyl L alanine -> L-Alanine + 5-Oxoproline in the cytosol. GGLUCT2, no gene assigned.

Galactose metabolism
- H2O + Tryptophanyl-beta-D-glucuronide -> D-Glucuronate + H+ + L-Tryptophan in the cytosol. Beta-glucuronidase (tryptophanyl), no gene assigned.
- L-Tryptophan + UDP-D-glucuronate <-> UDP + Tryptophanyl-beta-D-glucuronide in the cytosol. Glucuronosyltransferase (tryptophanyl), no gene assigned.

Glyoxylate Metabolism
- Glyoxylate + H+ + NADH -> Glycolate + NAD+ in the cytosol. Glycolate dehydrogenase (NAD) (EC 1.1.1.79), encoded by WP_076530609.1 or WP_076530936.1 or WP_076533413.1.
- Glyoxylate + H+ + NADPH -> Glycolate + NADP+ in the cytosol. Glycolate dehydrogenase (NADP) (EC 1.1.1.79), encoded by WP_076530609.1 or WP_076530936.1 or WP_076533413.1.

Calvin cycle/Pentose phosphate pathway
- (R)-S-Lactoylglutathione <-> Reduced glutathione + Methylglyoxal in the cytosol. Glyoxalase I; Ni-dependent (EC 4.4.1.5), encoded by WP_076531238.1.

Purine metabolism
- Guanosine + H2O -> Guanine + D-Ribose in the cytosol. Gnnuc (EC 3.2.2.8), encoded by WP_076532074.1.

Putative Transporters
- 3-hydroxycinnamic acid [extracellular space] + H+ [extracellular space] <-> 3-hydroxycinnamic acid [cytosol] + H+ [cytosol]. 3-hydroxycinnamic acid transport via proton symport, reversible, no gene assigned.
- 3-(3-hydroxy-phenyl)propionate [extracellular space] + H+ [extracellular space] <-> 3-(3-hydroxy-phenyl)propionate [cytosol] + H+ [cytosol]. 3-(3-hydroxyphenyl)propionate transport via proton symport, reversible, no gene assigned.

Butanoate metabolism
- CO2 + H2O <-> H+ + Bicarbonate in the cytosol. HCO3 equilibration reaction (EC 4.2.1.1), encoded by WP_076529655.1 (can also be spontaneous).

Terpenoid backbone biosynthesis
- Hydroxymethylglutaryl CoA -> Acetoacetate + Acetyl-CoA in the cytosol. Hydroxymethylglutaryl-CoA lyase (EC 4.1.3.4), encoded by WP_076527762.1.

Channel-type facilitator
- Potassium [cytosol] + H+ [extracellular space] -> H+ [cytosol] + Potassium [extracellular space]. Potassium transport out via proton antiport, encoded by WP_076532023.1 or WP_076532025.1 or WP_076532028.1 or WP_076532032.1 or WP_076532034.1.

Photosynthesis
- H+ + NADPH + 0.5 O2 -> H2O + NADP+ in the cytosol. Mehler reaction (EC 1.6.3.2), encoded by WP_076528282.1.

Inositol phosphate metabolism
- D-Glucose 6-phosphate -> 1D-myo-Inositol 1-phosphate in the cytosol. Myo Inositol 1 phosphate synthase (EC 5.5.1.4), no gene assigned.

1 2 Propanediol Catabolism
- CoA + NAD+ + Propanal <-> H+ + NADH + Propanoyl-CoA in the cytosol. Methylmalonate-semialdehyde dehydrogenase (propanol) (EC 1.2.1.87), encoded by WP_076528563.1.

Inositol Metabolism
- CoA + Malonate semialdehyde + NAD+ -> Acetyl-CoA + CO2 + NADH in the cytosol. Methylmalonate-semialdehyde dehydrogenase (malonic semialdehyde) (EC 1.2.1.27), encoded by WP_076528563.1.

Other
- H+ + Ammonia <-> Ammonium in the cytosol. Ammomnium proton dissociation, spontaneous (no gene).

Biomass and maintenance functions
- ATP + H2O -> ADP + H+ + Phosphate in the cytosol. Nucleoside-triphosphatase (ATP) (EC 3.6.4.9), encoded by WP_076531579.1 or WP_076531809.1.
- ATP + H2O -> ADP + H+ + Phosphate in the cytosol. ATP maintenance requirement (EC 3.6.1.15, 3.6.1.3, 3.6.1.5), spontaneous (no gene).

Glutathione metabolism
- ATP + 2 H2O + 5-Oxoproline -> ADP + L-Glutamate + H+ + Phosphate in the cytosol. 5-Oxoproline amidohydrolase (ATP-hydrolysing) (ir) (EC 3.5.2.9), encoded by WP_076530405.1 or WP_076530761.1.

Folate biosynthesis
- Chorismate + Ammonium -> 4-amino-4-deoxychorismate + H2O in the cytosol. PABB (EC 2.6.1.85), no gene assigned.

Fatty Acid Metabolism
- H2O + Phosphatidylethanolamine (dihexadecanoyl, n-C16:0) -> 2-Acyl-sn-glycero-3-phosphoethanolamine (n-C16:0) + H+ + Hexadecanoate (n-C16:0) in the cytosol. PLIPA1E160 (EC 3.1.1.32), no gene assigned.
- H2O + Phosphatidylethanolamine (dioctadecanoyl, n-C18:0) -> 2-Acyl-sn-glycero-3-phosphoethanolamine (n-C18:0) + H+ + Octadecanoate (n-C18:0) in the cytosol. PLIPA1E180 (EC 3.1.1.32), no gene assigned.

Respiration
- ATP + Diphosphate -> ADP + Inorganic triphosphate in the cytosol. Polyphosphate kinase, encoded by WP_076527522.1 or WP_076534360.1.
- ATP + Phosphate -> ADP + Diphosphate in the cytosol. Polyphosphate kinase, encoded by WP_076527522.1.

Alanine, aspartate and glutamate metabolism
- Pyruvate + L-Serine <-> L-Alanine + Hydroxypyruvate in the cytosol. Serine-pyruvate aminotransferase (EC 2.6.1.51), encoded by WP_076534335.1.

Oxidoreduction of electron transfer metabolites
- H+ + NADPH + Succinyl-CoA <-> CoA + NADP+ + Succinic semialdehyde in the cytosol. Succinyl-coA reductase (NADPH) (EC 1.2.1.76), encoded by WP_076529757.1.

SUCC transport
- ATP [cytosol] + H2O [cytosol] + Succinate [extracellular space] -> ADP [cytosol] + H+ [cytosol] + Phosphate [cytosol] + Succinate [cytosol]. Succinate transport via ABC system, encoded by WP_076532263.1.

FUM transport
- Succinate [cytosol] + Fumarate [extracellular space] <-> Fumarate [cytosol] + Succinate [extracellular space]. Succinate:fumarate antiporter, no gene assigned.

Cofactor and Prosthetic Group Metabolism
- Hydrogen peroxide + Reduced thioredoxin -> 2 H2O + Oxidized thioredoxin in the cytosol. Hydrogen peroxide reductase (thioredoxin) (EC 1.11.1.16), encoded by (WP_076529727.1 and WP_076531326.1) or (WP_076529863.1 and WP_076531326.1).

ATP-driven transport
- ATP [cytosol] + H2O [cytosol] + L-Threonine [extracellular space] -> ADP [cytosol] + H+ [cytosol] + Phosphate [cytosol] + L-Threonine [cytosol]. L-threonine transport via ABC system, encoded by WP_076529875.1 and WP_076530304.1 and WP_076530372.1 and WP_076530698.1 and WP_083701189.1.

Pyrimidine metabolism
- DUMP + H+ + 5,10-Methylenetetrahydrofolate + NADPH -> DTMP + NADP+ + 5,6,7,8-Tetrahydrofolate in the cytosol. Thymidylate synthase (FAD dependent) (EC 2.1.1.148), encoded by WP_076531243.1.

Thiamine metabolism
- H2O + Thiamin -> 4-Amino-5-hydroxymethyl-2-methylpyrimidine + 4-Methyl-5-(2-hydroxyethyl)-thiazole + H+ in the cytosol. Thiaminase (EC 3.5.99.2), no gene assigned.

UREA CYCLE
- 2 H+ + H2O + Urea -> CO2 + 2 Ammonium in the cytosol. Urease (EC 3.5.1.5), encoded by (WP_076531769.1 and WP_076531773.1 and WP_076531781.1) or (WP_076531768.1 and WP_076531769.1 and WP_076531773.1 and WP_076531781.1 and WP_076531785.1 and WP_076531788.1 and WP_076531791.1).

Transport, ABC system
- ATP [cytosol] + H2O [cytosol] + Urea [periplasm] -> ADP [cytosol] + H+ [cytosol] + Phosphate [cytosol] + Urea [cytosol]. Urea transport via ABC system (periplasm), encoded by WP_076529135.1 and WP_076534376.1 and WP_076534378.1 and WP_076534380.1 and WP_076534384.1.